# DNA damage response > homologous recombination repair (HR) > DNA resection MRE11-RAD50-NBS1 (MRN) complex > component RAD50

Organism: Eragrostis curvula
Source: MapMan bin assignment (PLAZA 5.0)

Genes assigned to this bin (2):
- EJB05_21618
- EJB05_54268

Identifier: 14.3.3.2
Parent bin: DNA damage response > homologous recombination repair (HR) > DNA resection MRE11-RAD50-NBS1 (MRN) complex
